EMBL GEMs Luteipulveratus halotolerans C296001: Fatty Acid Metabolism
Organism: Luteipulveratus halotolerans C296001
8 reactions and 7 genes.
The model file names no subsystems; reactions are grouped by the subsystem or pathway that their identifiers have in BiGG, VMH, KEGG or MetaCyc, so a group may be only a fragment of its pathway.

1. Palmitoyl CoA desaturase  n C160CoA   n C161CoA, EC 1.14.19.1
   H+ + NADPH + O2 + Palmitoyl-CoA (n-C16:0CoA) -> 2 H2O + Hexadecenoyl-CoA (n-C16:1CoA) + NADP+  (cytosol)
   Genes: WP_050671170.1

2. FAO10
   ATP + 9 CoA + 7 FAD + 8 H2O + 8 NAD+ + Octadecenoate (n-C18:1) -> 9 Acetyl-CoA + AMP + 7 FADH2 + 8 H+ + 8 NADH + Diphosphate  (cytosol)
   Genes: WP_050668901.1 and WP_050668904.1 and WP_050671305.1 and WP_050671306.1

3. FAO11
   ATP + 8 CoA + 6 FAD + 7 H2O + Hexadecenoate (n-C16:1) + 7 NAD+ -> 8 Acetyl-CoA + AMP + 6 FADH2 + 7 H+ + 7 NADH + Diphosphate  (cytosol)
   Genes: WP_050668901.1 and WP_050668904.1 and WP_050671305.1 and WP_050671306.1

4. Fatty acid oxidation (n-C16:0)
   ATP + 8 CoA + 7 FAD + 7 H2O + Hexadecanoate (n-C16:0) + 7 NAD+ -> 8 Acetyl-CoA + AMP + 7 FADH2 + 7 H+ + 7 NADH + Diphosphate  (cytosol)
   Genes: WP_050668901.1 and WP_050668904.1 and WP_050671305.1 and WP_050671306.1

5. Fatty acid oxidation (octadecanoate)
   ATP + 9 CoA + 8 FAD + 8 H2O + 8 NAD+ + Octadecanoate (n-C18:0) -> 9 Acetyl-CoA + AMP + 8 FADH2 + 8 H+ + 8 NADH + Diphosphate  (cytosol)
   Genes: WP_050668901.1 and WP_050668904.1 and WP_050671305.1 and WP_050671306.1

6. Fatty acid synthase  n C140, EC 2.3.1.85
   Dodecanoate (n-C12:0) + 3 H+ + Malonyl-CoA + 2 NADPH -> CO2 + CoA + H2O + 2 NADP+ + Tetradecanoate (n-C14:0)  (cytosol)
   Genes: WP_050669759.1

7. Fatty acid oxidation (tetradecanoate)
   ATP + 7 CoA + 6 FAD + 6 H2O + 6 NAD+ + Tetradecanoate (n-C14:0) -> 7 Acetyl-CoA + AMP + 6 FADH2 + 6 H+ + 6 NADH + Diphosphate  (cytosol)
   Genes: WP_050668901.1 and WP_050668904.1 and WP_050671305.1 and WP_050671306.1

8. PLCD
   H2O + Phosphatidyl 1D myo inositol -> 1,2-Diacyl-sn-glycerol (dihexadecanoyl, n-C16:0) + H+ + 1D-myo-Inositol 1-phosphate  (cytosol)
   Genes: WP_050671446.1